Organism: Mus musculus (translated from human by orthology)
Evidence: text mining, prediction, high-throughput screens or automatic expansion of pathway diagrams; not curated as such by hand

Text-mined or predicted regulation:
E2f4 (Transcription factor E2F4) regulates transcription of [this gene product] [HTRIdb, PAZAR, DoRothEA confidence D; PMID 17531812]
Transcription factors without a cited paper, each regulates transcription of [this gene product]: Batf [ENCODE-proximal]; Egr1, Ets1, Gata3, Hnf4a, Tfap2c [PAZAR, DoRothEA confidence D]; Zc3h8 [ReMap, DoRothEA confidence D]

Target: Dynlt1
Identifier: P51807
Protein name: Dynein light chain Tctex-type 1